Organism: Thermoflexus hugenholtzii, genome GCF_018771565.1 (Chloroflexota); 2 of 2 orthologous groups of one pathway present.

- AdhE, Succinate-semialdehyde dehydrogenase (COG1012; EC 1.2.1.16): KNN16_RS03770 (WP_303898975.1, 516 aa), KNN16_RS04190 (WP_303899145.1, 498 aa), KNN16_RS06140 (WP_303900024.1, 484 aa), KNN16_RS07210 (WP_303900416.1, 497 aa), KNN16_RS07705 (WP_303896142.1, 483 aa), KNN16_RS09940 (WP_303896688.1, 567 aa)
  (1) succinate semialdehyde + NADP(+) + H2O = succinate + NADPH + 2 H(+). (2) succinate semialdehyde + NAD(+) + H2O = succinate + NADH + 2 H(+)
- PutA, Proline dehydrogenase (COG0506; EC 1.5.5.2): KNN16_RS04590 (WP_303899314.1, 309 aa)
  L-proline + a quinone = (S)-1-pyrroline-5-carboxylate + a quinol + H(+)

Pathway or system: Proline degradation.
